Purine and Pyrimidine Biosynthesis in Nocardia paucivorans NBRC 100373
Subsystem of EMBL GEMs Nocardia paucivorans NBRC 100373, a genome-scale metabolic model of Nocardia paucivorans NBRC 100373. It holds 20 reactions and 21 genes.
The model file names no subsystems; reactions are grouped by the subsystem or pathway that their identifiers have in BiGG, VMH, KEGG or MetaCyc, so a group may be only a fragment of its pathway.

- L-Aspartate + GTP + IMP => N6-(1,2-Dicarboxyethyl)-AMP + GDP + 2 H+ + Phosphate in the cytosol. Adenylosuccinate synthase (EC 6.3.4.4), encoded by WP_040792904.1.
- N6-(1,2-Dicarboxyethyl)-AMP <=> AMP + Fumarate in the cytosol. Adenylsuccinate lyase (EC 4.3.2.2), encoded by WP_040788388.1.
- (S)-2-[5-Amino-1-(5-phospho-D-ribosyl)imidazole-4-carboxamido]succinate <=> 5-Amino-1-(5-Phospho-D-ribosyl)imidazole-4-carboxamide + Fumarate in the cytosol. Adenylosuccinate lyase (EC 4.3.2.2), encoded by WP_040788388.1.
- 10-Formyltetrahydrofolate + 5-Amino-1-(5-Phospho-D-ribosyl)imidazole-4-carboxamide <=> 5-Formamido-1-(5-phospho-D-ribosyl)imidazole-4-carboxamide + 5,6,7,8-Tetrahydrofolate in the cytosol. Phosphoribosylaminoimidazolecarboxamide formyltransferase (EC 2.1.2.3), encoded by WP_040792134.1.
- H2O + IMP <=> 5-Formamido-1-(5-phospho-D-ribosyl)imidazole-4-carboxamide in the cytosol. IMP cyclohydrolase (EC 3.5.4.10), encoded by WP_040792134.1.
- 10-Formyltetrahydrofolate + N1-(5-Phospho-D-ribosyl)glycinamide <=> N2-Formyl-N1-(5-phospho-D-ribosyl)glycinamide + H+ + 5,6,7,8-Tetrahydrofolate in the cytosol. Phosphoribosylglycinamide formyltransferase (EC 2.1.2.2), encoded by WP_040792135.1.
- ATP + N2-Formyl-N1-(5-phospho-D-ribosyl)glycinamide + L-Glutamine + H2O => ADP + 2-(Formamido)-N1-(5-phospho-D-ribosyl)acetamidine + L-Glutamate + H+ + Phosphate in the cytosol. Phosphoribosylformylglycinamidine synthase (EC 6.3.5.3), encoded by WP_040788395.1 and WP_040788398.1.
- ATP + 2-(Formamido)-N1-(5-phospho-D-ribosyl)acetamidine => ADP + 5-amino-1-(5-phospho-D-ribosyl)imidazole + 2 H+ + Phosphate in the cytosol. Phosphoribosylaminoimidazole synthase (EC 6.3.3.1), encoded by WP_040788419.1.
- L-Aspartate + Carbamoyl phosphate => N-Carbamoyl-L-aspartate + H+ + Phosphate in the cytosol. Aspartate carbamoyltransferase (EC 2.1.3.2), encoded by WP_040791067.1.
- (S)-Dihydroorotate + H2O <=> N-Carbamoyl-L-aspartate + H+ in the cytosol. Dihydroorotase (EC 3.5.2.3), encoded by WP_040791279.1.
- ATP + L-Glutamine + H2O + UTP => ADP + CTP + L-Glutamate + 2 H+ + Phosphate in the cytosol. CTP synthase (glutamine) (EC 6.3.4.2), encoded by WP_040790381.1.
- (S)-Dihydroorotate + Ubiquinone-8 => Orotate + Ubiquinol-8 in the cytosol. Dihydoorotic acid dehydrogenase (quinone8), encoded by WP_040792579.1.
- Orotidine 5'-phosphate + Diphosphate <=> Orotate + 5-Phospho-alpha-D-ribose 1-diphosphate in the cytosol. Orotate phosphoribosyltransferase (EC 2.4.2.10), encoded by WP_040792914.1.
- L-Glutamine + H2O + 5-Phospho-alpha-D-ribose 1-diphosphate => L-Glutamate + Diphosphate + 5-Phospho-beta-D-ribosylamine in the cytosol. Glutamine phosphoribosyldiphosphate amidotransferase (EC 2.4.2.14), encoded by WP_040790239.1.
- ATP + Glycine + 5-Phospho-beta-D-ribosylamine <=> ADP + N1-(5-Phospho-D-ribosyl)glycinamide + H+ + Phosphate in the cytosol. Phosphoribosylglycinamide synthase (EC 6.3.4.13), encoded by WP_040788382.1.
- (S)-Dihydroorotate + Menaquinone 8 => Menaquinol 8 + Orotate in the cytosol. Dihydroorotic acid (menaquinone-8), encoded by WP_040792579.1.
- H2O + IMP + NAD+ => H+ + NADH + Xanthosine 5'-phosphate in the cytosol. IMP dehydrogenase (EC 1.1.1.205), encoded by WP_040793468.1 or (WP_040790531.1 and WP_040792171.1 and WP_083874601.1).
- ATP + L-Glutamine + H2O + Xanthosine 5'-phosphate => AMP + L-Glutamate + GMP + 2 H+ + Diphosphate in the cytosol. GMP synthase (EC 6.3.5.2), encoded by WP_040792057.1.
- H+ + Orotidine 5'-phosphate => CO2 + UMP in the cytosol. Orotidine-5'-phosphate decarboxylase (EC 4.1.1.23), encoded by WP_040791063.1.
- 5-amino-1-(5-phospho-D-ribosyl)imidazole-4-carboxylate + L-Aspartate + ATP => (S)-2-[5-Amino-1-(5-phospho-D-ribosyl)imidazole-4-carboxamido]succinate + ADP + H+ + Phosphate in the cytosol. Phosphoribosylaminoimidazolesuccinocarboxamide synthase (EC 6.3.2.6), encoded by WP_083874112.1.

Genes: WP_040788388.1, WP_040792904.1, WP_040792134.1, WP_040791067.1, WP_040790381.1, WP_040792579.1, WP_040791279.1, WP_040792135.1, WP_040790239.1, WP_040792057.1, WP_040793468.1, WP_040790531.1, WP_040792171.1, WP_083874601.1, WP_040791063.1, WP_040792914.1, WP_040788382.1, WP_040788419.1, WP_083874112.1, WP_040788395.1, WP_040788398.1